Protein translocation > chloroplast > outer envelope TOC translocation system > receptor GTPase (Toc90/120/132/159)
Musa acuminata, MapMan bin assignment (PLAZA 5.0)

Identifier: 23.1.2.2
Parent bin: Protein translocation > chloroplast > outer envelope TOC translocation system

Genes assigned to this bin (6):
Ma01_g00600, Ma06_g21620, Ma08_g14500, Ma09_g31530, Ma09_g31540, Ma11_g15190
